RNA biosynthesis > transcriptional regulation > transcriptional repression > transcriptional repressor (TIE/SPL)
Erigeron canadensis, MapMan bin assignment (PLAZA 5.0)

Identifier: 15.5.51.4
Parent bin: RNA biosynthesis > transcriptional regulation > transcriptional repression

Genes assigned to this bin (3):
- ECA240G1605
- ECA234G3938
- ECA234G2378
